A KEGG organism pathway
Organism: Aspergillus fischeri (Eukaryotes > Fungi > Ascomycetes > Eurotiomycetes)
Derived from the reference map by orthology, which does not show that the pathway is active here.

## Interactions and regulation (reference wiring, genes placed by orthology)
Key: -> activation, -| inhibition, => induced expression, =| repressed expression, --- binding, -+- dissociation, ..> indirect effect, -/- lost interaction, ... state change.
NFIA_052520 [CSNK1] -| NFIA_062970 [STE2]; NFIA_079400 [STE3] (phosphorylation)
NFIA_016110 [NEDD4] -| NFIA_062970 [STE2]; NFIA_079400 [STE3] (ubiquitination)
NFIA_012870 [RGA1_2] -| NFIA_082460 [CDC42]
NFIA_082460 [CDC42] -> the complex of NFIA_081350 [PAK1] + NFIA_037230 [CLA4]; NFIA_051490 [BNI1]
NFIA_029260 [BEM1] --- NFIA_082460 [CDC42]; the complex of NFIA_081350 [PAK1] + NFIA_037230 [CLA4]; NFIA_104750 [CDC24]
NFIA_104750 [CDC24] -> NFIA_082460 [CDC42]
NFIA_081350 [PAK1] -> NFIA_036710 [STE11] (phosphorylation)
NFIA_036710 [STE11] -> NFIA_071330 [STE7] (phosphorylation)
NFIA_071330 [STE7] -> NFIA_058770 [ERK] (phosphorylation)
NFIA_058770 [ERK] -> NFIA_051490 [BNI1]; NFIA_036920 [STE12] (phosphorylation)
NFIA_036920 [STE12] --- NFIA_048320 [MCM1]
NFIA_092440 [STE50] --- NFIA_036710 [STE11]
NFIA_028630 [PTP2_3] -| NFIA_058770 [ERK] (dephosphorylation)
NFIA_035150 [MSG5] -| NFIA_058770 [ERK] (dephosphorylation)
the complex of NFIA_019530 [GNG] + NFIA_075080 [GNB1] -> the complex of NFIA_081350 [PAK1] + NFIA_037230 [CLA4]
NFIA_102720 [WSC] -> NFIA_078730 [ROM1_2]
NFIA_078730 [ROM1_2] -> NFIA_052550 [RHOA]/NFIA_093120 [RHOA]
NFIA_052550 [RHOA]/NFIA_093120 [RHOA] -> NFIA_075320 [PRKCA]; NFIA_051490 [BNI1]
NFIA_033360 [SAC7] -| NFIA_052550 [RHOA]/NFIA_093120 [RHOA]
NFIA_082460 [CDC42] -> the complex of NFIA_037230 [CLA4] + NFIA_081350 [PAK1]
NFIA_082460 [CDC42] --- NFIA_092440 [STE50]
the complex of NFIA_037230 [CLA4] + NFIA_081350 [PAK1] -> NFIA_036710 [STE11] (phosphorylation)
NFIA_082460 [CDC42] -> NFIA_081350 [PAK1]
NFIA_092440 [STE50] -> NFIA_036710 [STE11]

## Genes
NFIA_062970: mating-type alpha-pheromone receptor PreB [K11213]
NFIA_079400: a-pheromone receptor PreA [K04627]
NFIA_052520: casein kinase I homolog, putative [K02218; EC 2.7.11.1]
NFIA_016110: ubiquitin-protein ligase (Rsp5), putative [K10591; EC 2.3.2.26]
NFIA_075080: G protein complex beta subunit SfaD [K04536]
NFIA_019530: G-protein complex gamma subunit Ste18/GpgA [K07973]
NFIA_086470: developmental regulator FlbA [K19838]
NFIA_104750: Rho guanyl nucleotide exchange factor, putative [K11236]
NFIA_082460: Rho GTPase ModA, putative [K04393]
NFIA_012870: Rho GTPase activator Rga, putative [K19839]
NFIA_029260: protein kinase activator Bem1, putative [K11237]
NFIA_081350: serine/threonine kinase Ste20 [K04409; EC 2.7.11.1]
NFIA_037230: protein kinase (Chm1), putative [K19833; EC 2.7.11.1]
NFIA_051490: cytokinesis protein SepA/Bni1 [K11238]
NFIA_036710: MAP kinase kinase kinase Ste11/SteC [K11228; EC 2.7.11.25]
NFIA_092440: protein kinase regulator Ste50 [K19841]
NFIA_071330: MAP kinase kinase Ste7 [K11226; EC 2.7.12.2]
NFIA_058770: MAP kinase MpkB/Fus3 [K04371; EC 2.7.11.24]
NFIA_028630: protein tyrosine phosphatase (Pyp1), putative [K19806; EC 3.1.3.48]
NFIA_035150: protein-tyrosine phosphatase, putative [K11240; EC 3.1.3.48]
NFIA_036920: sexual development transcription factor SteA [K11215]
NFIA_048320: SRF-type transcription factor (Umc1), putative [K12412]
NFIA_053680: cdk1 [K04563; EC 2.7.11.22]
NFIA_103910: cdk1 [K04563; EC 2.7.11.22]
NFIA_102720: WSC domain protein, putative [K11244]
NFIA_078730: Rho guanyl nucleotide exchange factor (Rom2), putative [K19842]
NFIA_024710: phosphatidylinositol 4-kinase [K00888; EC 2.7.1.67]
NFIA_071170: multicopy suppressor of stt4 mutation [K00889; EC 2.7.1.68]
NFIA_052550: Rho GTPase Rho1 [K04513]
NFIA_093120: gtpase_rho [K04513]
NFIA_033360: Rho GTPase activator (Sac7), putative [K19845]
NFIA_075320: protein kinase c [K02677; EC 2.7.11.13]

This pathway is MAPK signaling pathway - yeast - Aspergillus fischeri.
KEGG pathway nfi04011
Class: Environmental Information Processing > Signal transduction
